Organism: Etheostoma spectabile. Proteins placed by automatic annotation (unreviewed entries).

Sub-pathway: CDP-diacylglycerol from sn-glycerol 3-phosphate
Step 1 of 3: glycerol-3-phosphate 1-O-acyltransferase (EC 2.3.1.15). Genes: FQN60_003088 (A0A5J5CIK3)
  sn-glycerol 3-phosphate + an acyl-CoA = a 1-acyl-sn-glycero-3-phosphate + CoA [RHEA:15325]
  sn-glycerol 3-phosphate + hexadecanoyl-CoA = 1-hexadecanoyl-sn-glycero-3-phosphate + CoA [RHEA:35723]
  sn-glycerol 3-phosphate + (9Z)-octadecenoyl-CoA = 1-(9Z-octadecenoyl)-sn-glycero-3-phosphate + CoA [RHEA:37199]
  dodecanoyl-CoA + sn-glycerol 3-phosphate = 1-dodecanoyl-sn-glycerol 3-phosphate + CoA [RHEA:35727]
  (9Z,12Z)-octadecadienoyl-CoA + sn-glycerol 3-phosphate = 1-(9Z,12Z)-octadecadienoyl-sn-glycero-3-phosphate + CoA [RHEA:37203]
  sn-glycerol 3-phosphate + octadecanoyl-CoA = 1-octadecanoyl-sn-glycero-3-phosphate + CoA [RHEA:37195]
  1-acyl-sn-glycero-3-phospho-(1'-sn-glycerol) + an acyl-CoA = a 1,2-diacyl-sn-glycero-3-phospho-(1'-sn-glycerol) + CoA [RHEA:33203]
Step 3 of 3: phosphatidate cytidylyltransferase (EC 2.7.7.41). Genes: FQN60_017922 (A0A5J5DGK3)
  a 1,2-diacyl-sn-glycero-3-phosphate + CTP + H(+) = a CDP-1,2-diacyl-sn-glycerol + diphosphate [RHEA:16229]
  1,2-di-(5Z,8Z,11Z,14Z)-eicosatetraenoyl-sn-glycero-3-phosphate + CTP + H(+) = 1,2-di-(5Z,8Z,11Z,14Z-eicosatetraenoyl)-sn-glycero-3-cytidine-5'-diphosphate + diphosphate [RHEA:45656]
  1-octadecanoyl-2-(5Z,8Z,11Z,14Z-eicosatetraenoyl)-sn-glycero-3-phosphate + CTP + H(+) = 1-octadecanoyl-2-(5Z,8Z,11Z,14Z-eicosatetraenoyl)-sn-glycero-3-cytidine-5'-diphosphate + diphosphate [RHEA:45648]
  1-octadecanoyl-2-(9Z,12Z-octadecadienoyl)-sn-glycero-3-phosphate + CTP + H(+) = 1-octadecanoyl-2-(9Z,12Z-octadecadienoyl)-sn-glycero-3-cytidine-5'-diphosphate + diphosphate [RHEA:45660]
  1-octadecanoyl-2-(9Z-octadecenoyl)-sn-glycero-3-phosphate + CTP + H(+) = 1-octadecanoyl-2-(9Z-octadecenoyl)-sn-glycero-3-cytidine-5'-diphosphate + diphosphate [RHEA:45664]
  1,2-di-(9Z,12Z-octadecadienoyl)-sn-glycero-3-phosphate + CTP + H(+) = 1,2-di-(9Z,12Z-octadecadienoyl)-sn-glycero-3-cytidine-5'-diphosphate + diphosphate [RHEA:45672]
  1-octadecanoyl-2-(4Z,7Z,10Z,13Z,16Z,19Z-docosahexaenoyl)-sn-glycero-3-phosphate + CTP + H(+) = 1-octadecanoyl-2-(4Z,7Z,10Z,13Z,16Z,19Z-docosahexaenoyl)-sn-glycero-3-cytidine-5'-diphosphate + diphosphate [RHEA:45668]
  1,2-di-(9Z-octadecenoyl)-sn-glycero-3-phosphate + CTP + H(+) = 1,2-di-(9Z-octadecenoyl)-sn-glycero-3-cytidine-5'-diphosphate + diphosphate [RHEA:45676]
  1-hexadecanoyl-2-(5Z,8Z,11Z,14Z-eicosatetraenoyl)-sn-glycero-3-phosphate + CTP + H(+) = 1-hexadecanoyl-2-(5Z,8Z,11Z,14Z-eicosatetraenoyl)-sn-glycero-3-cytidine-5'-diphosphate + diphosphate [RHEA:45652]
Step 3 of 3: phosphatidate cytidylyltransferase (EC 2.7.7.41). Genes: FQN60_018398 (A0A5J5DI63)
  a 1,2-diacyl-sn-glycero-3-phosphate + CTP + H(+) = a CDP-1,2-diacyl-sn-glycerol + diphosphate [RHEA:16229]
  1,2-di-(9Z-octadecenoyl)-sn-glycero-3-phosphate + CTP + H(+) = 1,2-di-(9Z-octadecenoyl)-sn-glycero-3-cytidine-5'-diphosphate + diphosphate [RHEA:45676]
  1-octadecanoyl-2-(9Z,12Z-octadecadienoyl)-sn-glycero-3-phosphate + CTP + H(+) = 1-octadecanoyl-2-(9Z,12Z-octadecadienoyl)-sn-glycero-3-cytidine-5'-diphosphate + diphosphate [RHEA:45660]
  1-octadecanoyl-2-(4Z,7Z,10Z,13Z,16Z,19Z-docosahexaenoyl)-sn-glycero-3-phosphate + CTP + H(+) = 1-octadecanoyl-2-(4Z,7Z,10Z,13Z,16Z,19Z-docosahexaenoyl)-sn-glycero-3-cytidine-5'-diphosphate + diphosphate [RHEA:45668]
  1,2-di-(9Z,12Z-octadecadienoyl)-sn-glycero-3-phosphate + CTP + H(+) = 1,2-di-(9Z,12Z-octadecadienoyl)-sn-glycero-3-cytidine-5'-diphosphate + diphosphate [RHEA:45672]
  1,2-di-(5Z,8Z,11Z,14Z)-eicosatetraenoyl-sn-glycero-3-phosphate + CTP + H(+) = 1,2-di-(5Z,8Z,11Z,14Z-eicosatetraenoyl)-sn-glycero-3-cytidine-5'-diphosphate + diphosphate [RHEA:45656]
  1-octadecanoyl-2-(5Z,8Z,11Z,14Z-eicosatetraenoyl)-sn-glycero-3-phosphate + CTP + H(+) = 1-octadecanoyl-2-(5Z,8Z,11Z,14Z-eicosatetraenoyl)-sn-glycero-3-cytidine-5'-diphosphate + diphosphate [RHEA:45648]
  1-hexadecanoyl-2-(5Z,8Z,11Z,14Z-eicosatetraenoyl)-sn-glycero-3-phosphate + CTP + H(+) = 1-hexadecanoyl-2-(5Z,8Z,11Z,14Z-eicosatetraenoyl)-sn-glycero-3-cytidine-5'-diphosphate + diphosphate [RHEA:45652]
  1-octadecanoyl-2-(9Z-octadecenoyl)-sn-glycero-3-phosphate + CTP + H(+) = 1-octadecanoyl-2-(9Z-octadecenoyl)-sn-glycero-3-cytidine-5'-diphosphate + diphosphate [RHEA:45664]

Pathway: CDP-diacylglycerol biosynthesis (phospholipid metabolism) in Etheostoma spectabile.
